L-threonine biosynthesis in Microvirga makkahensis

Class: Amino-acid biosynthesis. Proteins placed by automatic annotation (unreviewed entries).

Sub-pathway: L-threonine from L-aspartate
Step 1 of 5: aspartate kinase (EC 2.7.2.4). Genes: GR328_07705 (A0A7X3MQR0)
  L-aspartate + ATP = 4-phospho-L-aspartate + ADP [RHEA:23776]
Step 2 of 5: aspartate-semialdehyde dehydrogenase (EC 1.2.1.11). Genes: asd (GR328_18630, A0A7X3SQF2)
  L-aspartate 4-semialdehyde + phosphate + NADP(+) = 4-phospho-L-aspartate + NADPH + H(+) [RHEA:24284]
Step 4 of 5: homoserine kinase (EC 2.7.1.39). Genes: thrB (GR328_19800, A0A7X3MUU2)
  L-homoserine + ATP = O-phospho-L-homoserine + ADP + H(+) [RHEA:13985]
Step 5 of 5: threonine synthase (EC 4.2.3.1). Genes: GR328_19835 (A0A7X3MV31)
  O-phospho-L-homoserine + H2O = L-threonine + phosphate [RHEA:10840]

Not placed at a step:
Other members. Genes: GR328_13845 (A0A7X3MT10)
